EMBL GEMs Bacillus cecembensis DSM 21993: Alternate Carbon Metabolism
Organism: Bacillus cecembensis DSM 21993
63 reactions and 64 genes.
The model file names no subsystems; reactions are grouped by the subsystem or pathway that their identifiers have in BiGG, VMH, KEGG or MetaCyc, so a group may be only a fragment of its pathway.

1. 2hh24dd hydratase
   H2O + 2-Hydroxyhepta-2-4-dienedioate → 2,4-Dihydroxyhept-2-enedioate  (cytosol)
   Genes: WP_057988294.1

2. 2,4-dihydroxyhept-2-ene-1,7-dioic acid aldolase, EC 4.1.2.52
   2,4-Dihydroxyhept-2-enedioate → Pyruvate + Succinic semialdehyde  (cytosol)

3. Acetyl-CoA:acetoacetyl-CoA transferase, EC 2.8.3.8
   Acetoacetate + Acetyl-CoA → Acetoacetyl-CoA + Acetate  (cytosol)
   Genes: WP_057989417.1 and WP_057989421.1

4. N-Acetylneuraminate lyase, EC 4.1.3.3
   N-Acetylneuraminate → N-Acetyl-D-mannosamine + Pyruvate  (cytosol)
   Genes: WP_057985160.1

5. N-acetyl-D-mannosamine kinase, EC 2.7.1.60
   N-Acetyl-D-mannosamine + ATP → N-Acetyl-D-mannosamine 6-phosphate + ADP + H+  (cytosol)
   Genes: WP_057987389.1

6. N-acetylmannosamine 6-phosphate epimerase, EC 5.1.3.9
   N-Acetyl-D-mannosamine 6-phosphate ⇌ N-Acetyl-D-glucosamine 6-phosphate  (cytosol)
   Genes: WP_083493653.1

7. N-acetylglucosamine-6-phosphate deacetylase, EC 3.5.1.25
   N-Acetyl-D-glucosamine 6-phosphate + H2O → Acetate + D-Glucosamine 6-phosphate  (cytosol)
   Genes: WP_057984315.1 or WP_057989041.1

8. Glucosamine-6-phosphate deaminase, EC 3.5.99.6
   D-Glucosamine 6-phosphate + H2O → D-Fructose 6-phosphate + Ammonium  (cytosol)
   Genes: WP_057987388.1 or WP_083493764.1

9. Mannose-6-phosphate isomerase, EC 5.3.1.8
   D-Mannose 6-phosphate ⇌ D-Fructose 6-phosphate  (cytosol)
   Genes: WP_057984389.1

10. Sorbitol-6-phosphate dehydrogenase, EC 1.1.1.140
   NAD+ + D-Sorbitol 6-phosphate ⇌ D-Fructose 6-phosphate + H+ + NADH  (cytosol)
   Genes: WP_057982720.1

11. Alcohol dehydrogenase (methanol), EC 1.1.1.244
   Methanol + NAD+ ⇌ Formaldehyde + H+ + NADH  (cytosol)
   Genes: WP_057988386.1

12. Alcohol dehydrogenase (glycerol), EC 1.1.1.72
   D-Glyceraldehyde + H+ + NADH ⇌ Glycerol + NAD+  (cytosol)
   Genes: WP_057982967.1

13. Glycerol kinase, EC 2.7.1.30
   ATP + Glycerol → ADP + Glycerol 3-phosphate + H+  (cytosol)
   Genes: WP_057987776.1

14. Alcohol dehydrogenase (butanol), EC 1.1.1, 1.1.1.-
   NAD+ + Butanol ⇌ Butanal + H+ + NADH  (cytosol)
   Genes: WP_057982967.1

15. Aldehyde dehydrogenase (butanal, NAD)
   Butanal + H2O + NAD+ → Butyrate (n-C4:0) + 2 H+ + NADH  (cytosol)
   Genes: WP_057982813.1 or WP_057986572.1 or WP_057988613.1

16. Acetyl-CoA:butyrate-CoA transferase, EC 2.8.3.8
   Acetyl-CoA + Butyrate (n-C4:0) → Acetate + Butanoyl-CoA  (cytosol)
   Genes: WP_057989417.1 and WP_057989421.1

17. Aldehyde dehydrogenase (propanal, NADP)
   H2O + NADP+ + Propanal → 2 H+ + NADPH + Propionate (n-C3:0)  (cytosol)
   Genes: WP_057986389.1

18. L-fucose isomerase, EC 5.3.1.3
   D Arabinose ⇌ D-Ribulose  (cytosol)
   Genes: WP_057982717.1 or WP_057988323.1

19. 3,5-cyclic-nucleotide phosphodiesterase
   H2O + Cyclic diguanosine monophosphate → H+ + 5-Phosphoguanylyl(3->5)guanosine  (cytosol)
   Genes: WP_057982337.1 or WP_057983680.1 or WP_057985019.1 or WP_057986555.1 or WP_057987266.1 or WP_057987301.1 or WP_057987547.1 or WP_057988764.1 or WP_057990068.1

20. Cytidine hydrolase, EC 3.2.2.8
   Cytidine + H2O → Cytosine + D-Ribose  (cytosol)
   Genes: WP_057985192.1

21. Ribokinase, EC 2.7.1.15
   ATP + D-Ribose → ADP + H+ + Alpha-D-Ribose 5-phosphate  (cytosol)
   Genes: WP_057984614.1 or WP_057985194.1

22. Phosphopentomutase, EC 5.4.2, 5.4.2.2, 5.4.2.7
   Alpha-D-Ribose 1-phosphate ⇌ Alpha-D-Ribose 5-phosphate  (cytosol)
   Genes: WP_057982140.1

23. Deoxyribokinase, EC 2.7.1.15
   ATP + Deoxyribose → 2-Deoxy-D-ribose 5-phosphate + ADP + H+  (cytosol)
   Genes: WP_057984614.1 or WP_057985194.1

24. Deoxyribose-phosphate aldolase, EC 4.1.2.4
   2-Deoxy-D-ribose 5-phosphate → Acetaldehyde + Glyceraldehyde 3-phosphate  (cytosol)
   Genes: WP_057989631.1

25. Aldehyde dehydrogenase (acetaldehyde, NAD), EC 1.2.1.5
   Acetaldehyde + H2O + NAD+ → Acetate + 2 H+ + NADH  (cytosol)
   Genes: WP_057982013.1 or WP_057982813.1 or WP_057984927.1 or WP_057986389.1 or WP_057986572.1 or WP_057988035.1 or WP_057988613.1 or (WP_057984927.1 and WP_057988646.1)

26. Aldehyde dehydrogenase (acetaldehyde, NADP), EC 1.2.1.5
   Acetaldehyde + H2O + NADP+ → Acetate + 2 H+ + NADPH  (cytosol)
   Genes: WP_057986389.1

27. Tagatose-bisphosphate aldolase, EC 4.1.2.40
   D-Tagatose 1,6-biphosphate ⇌ Dihydroxyacetone phosphate + Glyceraldehyde 3-phosphate  (cytosol)

28. L-fuculose 1-phosphate aldolase, EC 4.1.2.17
   L-Fuculose 1-phosphate ⇌ Dihydroxyacetone phosphate + L-Lactaldehyde  (cytosol)
   Genes: WP_057982712.1

29. Lactaldehyde dehydrogenase, EC 1.2.1.22
   H2O + L-Lactaldehyde + NAD+ → 2 H+ + L-Lactate + NADH  (cytosol)
   Genes: WP_057982813.1 or WP_057986389.1 or WP_057986572.1 or WP_057988613.1

30. Phosphopentomutase 2 (deoxyribose), EC 5.4.2.7
   2-Deoxy-D-ribose 1-phosphate ⇌ 2-Deoxy-D-ribose 5-phosphate  (cytosol)
   Genes: WP_057982140.1

31. L-fucose isomerase, EC 5.3.1.3
   L-Fucose ⇌ L-fuculose  (cytosol)
   Genes: WP_057982717.1

32. L-fuculokinase, EC 2.7.1.51
   ATP + L-fuculose → ADP + L-Fuculose 1-phosphate + H+  (cytosol)

33. Beta-fructofuranosidase, EC 3.2.1.26
   H2O + Sucrose 6-phosphate → D-Fructose + D-Glucose 6-phosphate  (cytosol)
   Genes: WP_057982051.1

34. Hexokinase (D-fructose:ATP), EC 2.7.1.4
   ATP + D-Fructose → ADP + D-Fructose 6-phosphate + H+  (cytosol)
   Genes: WP_057982274.1 or WP_057985367.1

35. Phosphoglucomutase, EC 5.4.2.5
   D-Glucose 1-phosphate ⇌ D-Glucose 6-phosphate  (cytosol)
   Genes: WP_057986192.1 or WP_057990002.1

36. Formyl-CoA Transferase, EC 2.8.3.16
   Formyl-CoA + Oxalate ⇌ Formate + Oxalyl-CoA  (cytosol)
   Genes: WP_057982785.1 or WP_057988633.1

37. Galactokinase, EC 2.7.1.6
   ATP + D-Galactose ⇌ ADP + Alpha-D-Galactose 1-phosphate + H+  (cytosol)
   Genes: WP_057986800.1

38. UDPglucose--hexose-1-phosphate uridylyltransferase, EC 2.7.7.12
   Alpha-D-Galactose 1-phosphate + UDPglucose ⇌ D-Glucose 1-phosphate + UDPgalactose  (cytosol)

39. UDPglucose 4-epimerase, EC 5.1.3.2
   UDPglucose ⇌ UDPgalactose  (cytosol)
   Genes: WP_057984399.1 or WP_057986602.1 or WP_057986882.1

40. Galactitol-1-phosphate dehydrogenase, EC 1.1.1.251, 1.1.1.
   Galactitol 1-phosphate + NAD+ ⇌ H+ + NADH + D-Tagatose 6-phosphate  (cytosol)
   Genes: WP_057989154.1

41. Phosphofructokinase, EC 2.7.1.56
   ATP + D-Tagatose 6-phosphate → ADP + H+ + D-Tagatose 1,6-biphosphate  (cytosol)
   Genes: WP_057989307.1

42. Hexokinase (D-mannose:ATP), EC 2.7.1.7
   ATP + D-Mannose → ADP + H+ + D-Mannose 6-phosphate  (cytosol)

43. Phosphomannomutase, EC 5.4.2.8
   D-Mannose 1-phosphate ⇌ D-Mannose 6-phosphate  (cytosol)
   Genes: WP_057984476.1

44. Acetyl-CoA:hexanoate-CoA transferase, EC 2.8.3.8
   Acetyl-CoA + Hexanoate (n-C6:0) → Acetate + Hexanoyl-CoA (n-C6:0CoA)  (cytosol)
   Genes: WP_057989417.1 and WP_057989421.1

45. Ketoinositol reductase
   Myo-Inositol + NADP+ ⇌ H+ + NADPH + 2-Inosose  (cytosol)

46. Malate decarboxylating oxidoreductase (decarboxylating), EC 1.1.1.83
   D-Malate + NAD+ → CO2 + NADH + Pyruvate  (cytosol)
   Genes: WP_057985251.1

47. Maltodextrin glucosidase (maltotetraose)
   H2O + Maltotetraose → D-Glucose + Maltotriose  (cytosol)
   Genes: WP_057984291.1

48. Maltodextrin glucosidase (maltotriose), EC 3.2.1.20
   H2O + Maltotriose → D-Glucose + Maltose  (cytosol)
   Genes: WP_057984291.1

49. 2-oxopent-4-enoate hydratase, EC 4.2.1.80
   H2O + 2-Oxopent-4-enoate → 4-Hydroxy-2-oxopentanoate  (cytosol)
   Genes: WP_057988294.1 or WP_057988301.1

50. 4-hydroxy-2-oxopentanoate aldolase, EC 4.1.3.39
   4-Hydroxy-2-oxopentanoate → Acetaldehyde + Pyruvate  (cytosol)
   Genes: WP_057988298.1

51. Phosphoglycolate phosphatase, EC 3.1.3.18
   2-Phosphoglycolate + H2O → Glycolate + Phosphate  (cytosol)
   Genes: WP_057983574.1 or WP_057987309.1 or WP_057990002.1

52. Pyruvate synthase
   2-Oxobutanoate + CoA + Ferredoxin (oxidized form 4:2) ⇌ CO2 + H+ + Propanoyl-CoA + Ferredoxin (reduced form 4:2)  (cytosol)

53. 4-methyl-2-oxopentaoate dehydrogenase (ferredoxin)
   4-Methyl-2-oxopentanoate + CoA + Ferredoxin (oxidized form 4:2) ⇌ CO2 + H+ + Isovaleryl-CoA + Ferredoxin (reduced form 4:2)  (cytosol)

54. 3-methyl-2-oxobutanoate dehydrogenase (ferredoxin)
   3-Methyl-2-oxobutanoate + CoA + Ferredoxin (oxidized form 4:2) ⇌ CO2 + H+ + Isobutyryl-CoA + Ferredoxin (reduced form 4:2)  (cytosol)

55. 3-methyl-2-oxopentanoate dehydrogenase (ferredoxin)
   (S)-3-Methyl-2-oxopentanoate + CoA + Ferredoxin (oxidized form 4:2) ⇌ CO2 + H+ + 2-Methylbutanoyl-CoA + Ferredoxin (reduced form 4:2)  (cytosol)

56. Propanoyl-CoA: succinate CoA-transferase, EC 2.8.3.1
   Propanoyl-CoA + Succinate → Propionate (n-C3:0) + Succinyl-CoA  (cytosol)
   Genes: WP_057985860.1

57. Methylmalonyl-CoA mutase
   Succinyl-CoA → (S)-Methylmalonyl-CoA  (cytosol)
   Genes: WP_057987835.1

58. Methylmalonyl-CoA decarboxylase, EC 4.1.1.9
   H+ + (S)-Methylmalonyl-CoA → CO2 + Propanoyl-CoA  (cytosol)

59. Methylmalonyl-CoA epimerase, EC 5.1.99.1
   (R)-Methylmalonyl-CoA ⇌ (S)-Methylmalonyl-CoA  (cytosol)
   Genes: WP_057987843.1 or WP_057988633.1

60. Methylmalonyl-CoA mutase, EC 5.4.99.2
   Succinyl-CoA → (R)-Methylmalonyl-CoA  (cytosol)
   Genes: WP_057987835.1 or (WP_057987833.1 and WP_057987835.1)

61. Sucrose hydrolyzing enzyme, EC 3.2.1.48
   H2O + Sucrose → D-Fructose + D-Glucose  (cytosol)
   Genes: WP_057982051.1

62. Alpha,alpha-trehalase (periplasm), EC 3.2.1.28
   H2O + Trehalose → 2 D-Glucose  (periplasm)

63. Uridine hydrolase, EC 3.2.2.3
   H2O + Uridine → D-Ribose + Uracil  (cytosol)
   Genes: WP_057985192.1